Cellular respiration > oxidative phosphorylation > cytochrome c oxidase complex > core components > component COX5c
Anthoceros agrestis, MapMan bin assignment (PLAZA 5.0)

Identifier: 2.4.5.1.5
Parent bin: Cellular respiration > oxidative phosphorylation > cytochrome c oxidase complex > core components

Genes assigned to this bin (2):
- AagrBONN_evm.TU.Sc2ySwM_368.211
- AagrBONN_evm.TU.Sc2ySwM_344.2096
